Organism: Camelus ferus. Proteins placed by automatic annotation (unreviewed entries).

Member: thymidylate synthase (EC 2.1.1.45). Genes: LOC102511475 (S9WSP1), TYMS (A0A8B8RZ99)
  dUMP + (6R)-5,10-methylene-5,6,7,8-tetrahydrofolate = 7,8-dihydrofolate + dTMP [RHEA:12104]

Pathway: dTTP biosynthesis (pyrimidine metabolism) in Camelus ferus.
